Coenzyme A biosynthesis in Seonamhaeicola algicola

Class: Cofactor biosynthesis. Proteins placed by automatic annotation (unreviewed entries).

Sub-pathway: CoA from (R)-pantothenate
Step 1 of 5: pantothenate kinase (EC 2.7.1.33). Genes: coaX (FUA26_13775, A0A5C7AN70)
  (R)-pantothenate + ATP = (R)-4'-phosphopantothenate + ADP + H(+) [RHEA:16373]
Step 3 of 5: phosphopantothenoylcysteine decarboxylase (EC 4.1.1.36); phosphopantothenate--cysteine ligase (CTP) (EC 6.3.2.5). Genes: coaBC (FUA26_07790, A0A5C7AV57)
  N-[(R)-4-phosphopantothenoyl]-L-cysteine + H(+) = (R)-4'-phosphopantetheine + CO2 [RHEA:16793]
  (R)-4'-phosphopantothenate + L-cysteine + CTP = N-[(R)-4-phosphopantothenoyl]-L-cysteine + CMP + diphosphate + H(+) [RHEA:19397]
Step 4 of 5: pantetheine-phosphate adenylyltransferase (EC 2.7.7.3). Genes: coaD (FUA26_12890, A0A5C7AKM1)
  (R)-4'-phosphopantetheine + ATP + H(+) = 3'-dephospho-CoA + diphosphate [RHEA:19801]
Step 5 of 5: dephospho-CoA kinase (EC 2.7.1.24). Genes: coaE (FUA26_07760, A0A5C7AWJ3)
  3'-dephospho-CoA + ATP = ADP + CoA + H(+) [RHEA:18245]
